Cysteine biosynthesis in Xianfuyuplasma coldseepsis zrk13

Genome GCF_014023125.1 (Mycoplasmota); 2 of 8 orthologous groups present.

- CysE, Serine acetyltransferase (COG1045; EC 2.3.1.30): G4Z02_RS04250 (WP_258878625.1, 195 aa)
  L-serine + acetyl-CoA = O-acetyl-L-serine + CoA
- CysK, Cysteine synthase (COG0031; EC 2.5.1.47): G4Z02_RS01060 (WP_258878000.1, 346 aa), G4Z02_RS01115 (WP_258878011.1, 453 aa), G4Z02_RS04255 (WP_258878626.1, 303 aa), G4Z02_RS05175 (WP_258876939.1, 460 aa)
  O-acetyl-L-serine + hydrogen sulfide = L-cysteine + acetate
Not found in this genome: CysN (COG2895), MET3 (COG2046), CysC (COG0529), CysH (COG0175), CysJ (COG0369), CysI (COG0155)
